EMBL GEMs Cellvibrio japonicus Ueda107: Transport, Inner Membrane
Organism: Cellvibrio japonicus Ueda107
123 reactions and 51 genes.
The model file names no subsystems; reactions are grouped by the subsystem or pathway that their identifiers have in BiGG, VMH, KEGG or MetaCyc, so a group may be only a fragment of its pathway.

- 1,2-Diacyl-sn-glycerol (dihexadec-9-enoyl, n-C16:1) [periplasm] -> 1,2-Diacyl-sn-glycerol (dihexadec-9-enoyl, n-C16:1) [cytosol]. 1,2 diacylglycerol transport via flipping (periplasm to cytoplasm, n-C16:1), no gene assigned.
- 1,2-Diacyl-sn-glycerol (dioctadecanoyl, n-C18:0) [periplasm] -> 1,2-Diacyl-sn-glycerol (dioctadecanoyl, n-C18:0) [cytosol]. 1,2 diacylglycerol transport via flipping (periplasm to cytoplasm, n-C18:0), no gene assigned.
- 1,2-Diacyl-sn-glycerol (dioctadec-11-enoyl, n-C18:1) [periplasm] -> 1,2-Diacyl-sn-glycerol (dioctadec-11-enoyl, n-C18:1) [cytosol]. 1,2 diacylglycerol transport via flipping (periplasm to cytoplasm, n-C18:1), no gene assigned.
- Phosphate [cytosol] + D-Glycerate 2-phosphate [periplasm] -> D-Glycerate 2-phosphate [cytosol] + Phosphate [periplasm]. D Glycerate 2 phosphate phosphate antiporter periplasm, no gene assigned.
- Phosphate [cytosol] + 3-Phospho-D-glycerate [periplasm] -> 3-Phospho-D-glycerate [cytosol] + Phosphate [periplasm]. 3 Phospho D glycerate phosphate antiporter periplasm, no gene assigned.
- H+ [periplasm] + 4-Hydroxyphenylacetate [periplasm] -> H+ [cytosol] + 4-Hydroxyphenylacetate [cytosol]. 4 hydroxyphenylacetate transport in via proton symport periplasm, encoded by WP_012487853.1.
- H+ [periplasm] + 4-Hydroxy-L-threonine [periplasm] <-> 4-Hydroxy-L-threonine [cytosol] + H+ [cytosol]. 4-hydroxy-L-threonine transport, no gene assigned.
- Acetaldehyde [periplasm] <-> Acetaldehyde [cytosol]. Acetaldehyde reversible transport (periplasm), spontaneous (no gene).
- Cis-Aconitate [periplasm] -> Cis-Aconitate [cytosol]. Cisaconitate transport periplasm, no gene assigned.
- O-Acetyl-L-serine [cytosol] -> O-Acetyl-L-serine [periplasm]. O-Acetyl-L-serine export via facilitated transport, encoded by WP_012486077.1 or WP_012486840.1 or WP_012489336.1.
- Acetate [periplasm] + Sodium [periplasm] <-> Acetate [cytosol] + Sodium [cytosol]. Na+/Acetate symport (periplasm), encoded by WP_012486733.1.
- L-Alanine [periplasm] + H+ [periplasm] -> L-Alanine [cytosol] + H+ [cytosol]. L-alanine transport in via proton symport (periplasm), no gene assigned.
- L-Arabinose [cytosol] + H+ [periplasm] -> H+ [cytosol] + L-Arabinose [periplasm]. L-arabinose transport via proton antiport (periplasm), encoded by WP_012485916.1.
- L-Asparagine [periplasm] + H+ [periplasm] <-> L-Asparagine [cytosol] + H+ [cytosol]. L-asparagine reversible transport via proton symport (periplasm), no gene assigned.
- Arsenite [cytosol] + Sodium [periplasm] -> Sodium [cytosol] + Arsenite [periplasm]. Arsenite transporter via sodium antiport (periplasm), no gene assigned.
- H+ [periplasm] + Arsenate [periplasm] <-> Arsenate [cytosol] + H+ [cytosol]. Arsenate reversible transport via symport (periplasm), no gene assigned.
- L-Aspartate [periplasm] + H+ [periplasm] -> L-Aspartate [cytosol] + H+ [cytosol]. L-aspartate transport in via proton symport (periplasm), encoded by WP_012485837.1.
- H+ [periplasm] + Butanol [periplasm] <-> H+ [cytosol] + Butanol [cytosol]. Butanol transport via proton symport (periplasm), no gene assigned.
- ATP [cytosol] + H2O [cytosol] + Butanesulfonate [periplasm] -> ADP [cytosol] + Butanesulfonate [cytosol] + H+ [cytosol] + Phosphate [cytosol]. Butanesulfonate transport via ABC system (periplasm), encoded by (WP_012487856.1 and WP_012487858.1 and WP_012488313.1) or (WP_012487856.1 and WP_012487921.1 and WP_012488314.1) or (WP_012487858.1 and WP_012488312.1 and WP_012488313.1) or (WP_012487915.1 and WP_012487921.1 and WP_012488314.1) or (WP_012487915.1 and WP_012487921.1 and WP_041551211.1) or (WP_012487921.1 and WP_012488312.1 and WP_012488314.1) or (WP_012487921.1 and WP_012488312.1 and WP_041551211.1).
- Butyrate (n-C4:0) [periplasm] + H+ [periplasm] <-> Butyrate (n-C4:0) [cytosol] + H+ [cytosol]. Butyrate transport via proton symport, reversible (periplasm), no gene assigned.
- 1,5-Diaminopentane [cytosol] + H+ [periplasm] + L-Lysine [periplasm] -> H+ [cytosol] + L-Lysine [cytosol] + 1,5-Diaminopentane [periplasm]. Lysine/Cadaverine antiporter (periplasm), no gene assigned.
- Phosphoenolpyruvate [cytosol] + Cellobiose [extracellular space] -> Pyruvate [cytosol] + 6pgg c [cytosol]. Cellobiose transport via PEPPyr PTS, no gene assigned.
- ATP [cytosol] + H2O [cytosol] + Cys-Gly [periplasm] -> ADP [cytosol] + Cys-Gly [cytosol] + H+ [cytosol] + Phosphate [cytosol]. L-Cysteinylglycine (Cys-Gly) transport via ABC system (periplasm), no gene assigned.
- CO2 [periplasm] <-> CO2 [cytosol]. CO2 transporter via diffusion (periplasm), spontaneous (no gene).
- Cyanate [periplasm] + H+ [periplasm] -> Cyanate [cytosol] + H+ [cytosol]. Cyanate transport via proton symport (periplasm), no gene assigned.
- L-Cysteine [cytosol] -> L-Cysteine [periplasm]. L-cysteine export via facilitated transport, encoded by WP_012486077.1 or WP_012486840.1 or WP_012489336.1.
- Dihydroxyacetone [periplasm] <-> Dihydroxyacetone [cytosol]. Dihydroxyacetone transport via facilitated diffusion (periplasm), no gene assigned.
- H+ [periplasm] + D-Lactate [periplasm] <-> H+ [cytosol] + D-Lactate [cytosol]. D-lactate transport via proton symport (periplasm), encoded by WP_012487228.1.
- H+ [periplasm] + Deoxyribose [periplasm] <-> H+ [cytosol] + Deoxyribose [cytosol]. Deoxy D ribose transport via proton symport periplasm, no gene assigned.
- ATP [cytosol] + H2O [cytosol] + Ethanesulfonate [periplasm] -> ADP [cytosol] + Ethanesulfonate [cytosol] + H+ [cytosol] + Phosphate [cytosol]. Ethanesulfonate transport via ABC system (periplasm), encoded by (WP_012487856.1 and WP_012487857.1 and WP_012487858.1) or (WP_012487856.1 and WP_012487921.1 and WP_012488314.1) or (WP_012487915.1 and WP_012487921.1 and WP_012488314.1) or (WP_012487915.1 and WP_012487921.1 and WP_041551211.1) or (WP_012487921.1 and WP_012488312.1 and WP_012488314.1) or (WP_012487921.1 and WP_012488312.1 and WP_041551211.1).
- Ethanol [periplasm] <-> Ethanol [cytosol]. Ethanol reversible transport via diffusion (periplasm), spontaneous (no gene).
- Formaldehyde [periplasm] <-> Formaldehyde [cytosol]. Formaldehyde transport via diffusion (periplasm), spontaneous (no gene).
- GTP [cytosol] + H2O [cytosol] + Fe2+ [periplasm] -> Fe2+ [cytosol] + GDP [cytosol] + H+ [cytosol] + Phosphate [cytosol]. Iron (II) transport via ABC system (GTP) (periplasm), encoded by WP_012488656.1.
- GTP [cytosol] + H2O [cytosol] + Fe3+ [periplasm] -> Fe3+ [cytosol] + GDP [cytosol] + H+ [cytosol] + Phosphate [cytosol]. Iron (III) transport via ABC system (GTP) (periplasm), encoded by WP_012488656.1.
- ATP [cytosol] + Enterochelin [cytosol] + H2O [cytosol] -> ADP [cytosol] + H+ [cytosol] + Phosphate [cytosol] + Enterochelin [periplasm]. Enterochelin transport2 via ABC system periplasm, encoded by WP_085953167.1.
- Formamide [cytosol] <-> Formamide [periplasm]. Formamide transport, no gene assigned.
- L-Fucose [periplasm] + H+ [periplasm] <-> L-Fucose [cytosol] + H+ [cytosol]. L-fucose transport via proton symport (periplasm), encoded by WP_012486780.1.
- ATP [cytosol] + H2O [cytosol] + Sn-Glycero-3-phosphoethanolamine [periplasm] -> ADP [cytosol] + Sn-Glycero-3-phosphoethanolamine [cytosol] + H+ [cytosol] + Phosphate [cytosol]. Sn-glycerol-3-phosphoethanolamine transport via ABC system (periplasm), no gene assigned.
- ATP [cytosol] + H2O [cytosol] + Glycerophosphoglycerol [periplasm] -> ADP [cytosol] + Glycerophosphoglycerol [cytosol] + H+ [cytosol] + Phosphate [cytosol]. Sn-glycerol-3-phosphoglycerol transport via ABC system (periplasm), no gene assigned.
- ATP [cytosol] + H2O [cytosol] + D-Galactose [periplasm] -> ADP [cytosol] + D-Galactose [cytosol] + H+ [cytosol] + Phosphate [cytosol]. D-galactose transport via ABC system (periplasm) (EC 3.6.3.17), encoded by WP_012488598.1 and WP_012488599.1 and WP_012488600.1 and WP_012488601.1.
- D-Galactarate [periplasm] + H+ [periplasm] <-> D-Galactarate [cytosol] + H+ [cytosol]. D-galactarte transport via proton symport, reversible (periplasm), no gene assigned.
- D-Galacturonate [periplasm] + H+ [periplasm] <-> D-Galacturonate [cytosol] + H+ [cytosol]. D-galacturonate transport via proton symport, reversible (periplasm), encoded by WP_012487792.1.
- D-Gluconate [periplasm] + H+ [periplasm] <-> D-Gluconate [cytosol] + H+ [cytosol]. D-gluconate transport via proton symport, reversible (periplasm), encoded by WP_012486028.1.
- D-Glucose [periplasm] + H+ [periplasm] -> D-Glucose [cytosol] + H+ [cytosol]. D-glucose transport in via proton symport (periplasm), encoded by WP_041551579.1.
- D-Glucuronate [periplasm] + H+ [periplasm] <-> D-Glucuronate [cytosol] + H+ [cytosol]. D-glucuronate transport via proton symport, reversible (periplasm), encoded by WP_012487792.1.
- L-Glutamate [periplasm] + H+ [periplasm] <-> L-Glutamate [cytosol] + H+ [cytosol]. L-glutamate transport via proton symport, reversible (periplasm), encoded by WP_012485837.1.
- Glycine betaine [periplasm] + H+ [periplasm] -> Glycine betaine [cytosol] + H+ [cytosol]. Glycine betaine transport via proton symport (periplasm), no gene assigned.
- ATP [cytosol] + H2O [cytosol] + Glycerol 2-phosphate [periplasm] -> ADP [cytosol] + Glycerol 2-phosphate [cytosol] + H+ [cytosol] + Phosphate [cytosol]. Sn-Glycerol 2-phosphate transport via ABC system (periplasm), no gene assigned.
- (R)-Glycerate [periplasm] + H+ [periplasm] <-> (R)-Glycerate [cytosol] + H+ [cytosol]. D-glycerate transport via proton symport, reversible (periplasm), no gene assigned.
- Glycolate [periplasm] + H+ [periplasm] <-> Glycolate [cytosol] + H+ [cytosol]. Glycolate transport via proton symport, reversible (periplasm), encoded by WP_012487228.1.
- Glycolate [periplasm] + Sodium [periplasm] -> Glycolate [cytosol] + Sodium [cytosol]. Glycolate transport via sodium symport (periplasm), encoded by WP_012486733.1.
- Glycerol [cytosol] <-> Glycerol [periplasm]. Glycerol transport via channel (periplasm), spontaneous (no gene).
- Glycine [periplasm] + H+ [periplasm] -> Glycine [cytosol] + H+ [cytosol]. Glycine transport in via proton symport (periplasm), no gene assigned.
- ATP [cytosol] + Reduced glutathione [cytosol] + H2O [cytosol] -> ADP [cytosol] + H+ [cytosol] + Phosphate [cytosol] + Reduced glutathione [periplasm]. Glutathione export via ABC system (cytoplasm to periplasm), encoded by WP_012487911.1.
- H2O [periplasm] <-> H2O [cytosol]. H2O transport via diffusion (periplasm), spontaneous (no gene).
- Hydrogen sulfide [cytosol] -> Hydrogen sulfide [periplasm]. H2s transport (periplasm), spontaneous (no gene).
- H2 [periplasm] <-> H2 [cytosol]. Hydrogen transport diffusion (periplasm), spontaneous (no gene).
- H+ [periplasm] + Hexanoate (n-C6:0) [periplasm] <-> H+ [cytosol] + Hexanoate (n-C6:0) [cytosol]. Hexanoate transport via proton symport, reversible (periplasm), no gene assigned.
- L-Homoserine [cytosol] + H+ [periplasm] -> H+ [cytosol] + L-Homoserine [periplasm]. L-homoserineserine efflux via proton symport, encoded by WP_012486061.1 or WP_012486732.1.
- H+ [periplasm] + Isocitrate [periplasm] <-> H+ [cytosol] + Isocitrate [cytosol]. ICITt kt, no gene assigned.
- H+ [cytosol] + Indole [cytosol] -> H+ [periplasm] + Indole [periplasm]. Indole transport via proton symport, irreversible (periplasm), encoded by WP_012487105.1 or (WP_012487104.1 and WP_012487105.1) or (WP_012487104.1 and WP_012487105.1 and WP_041551556.1).
- Myo-Inositol [periplasm] + Sodium [periplasm] -> Myo-Inositol [cytosol] + Sodium [cytosol]. Na+/myo-inositol symporter (periplasm), encoded by WP_012488369.1.
- ATP [cytosol] + H2O [cytosol] + Isethionic acid [periplasm] -> ADP [cytosol] + H+ [cytosol] + Isethionic acid [cytosol] + Phosphate [cytosol]. Isethionate transport via ABC system (periplasm), encoded by (WP_012487856.1 and WP_012487857.1 and WP_012487858.1) or (WP_012487856.1 and WP_012487858.1 and WP_012488313.1) or (WP_012487856.1 and WP_012487921.1 and WP_012488314.1) or (WP_012487858.1 and WP_012488312.1 and WP_012488313.1) or (WP_012487915.1 and WP_012487921.1 and WP_012488314.1) or (WP_012487915.1 and WP_012487921.1 and WP_041551211.1) or (WP_012487921.1 and WP_012488312.1 and WP_012488314.1) or (WP_012487921.1 and WP_012488312.1 and WP_041551211.1).
- ATP [cytosol] + H2O [cytosol] + KDO(2)-lipid IV(A) [cytosol] -> ADP [cytosol] + H+ [cytosol] + Phosphate [cytosol] + KDO(2)-lipid IV(A) [periplasm]. KDO(2)-lipid IV A transport via ABC system (periplasm), encoded by WP_012487912.1.
- H+ [periplasm] + L-Lactate [periplasm] <-> H+ [cytosol] + L-Lactate [cytosol]. L-lactate reversible transport via proton symport (periplasm), encoded by WP_012487228.1.
- Melibiose [cytosol] + H+ [periplasm] -> H+ [cytosol] + Melibiose [periplasm]. Melibiose transport in via antiport (periplasm), encoded by WP_012485916.1.
- Methanol [periplasm] <-> Methanol [cytosol]. Methanol reversible transport via diffusion (periplasm), spontaneous (no gene).
- ATP [cytosol] + H2O [cytosol] + Methanesulfonate [periplasm] -> ADP [cytosol] + H+ [cytosol] + Methanesulfonate [cytosol] + Phosphate [cytosol]. Methanesulfonate transport via ABC system (periplasm), encoded by (WP_012487856.1 and WP_012487857.1 and WP_012487858.1) or (WP_012487856.1 and WP_012487921.1 and WP_012488314.1) or (WP_012487915.1 and WP_012487921.1 and WP_012488314.1) or (WP_012487915.1 and WP_012487921.1 and WP_041551211.1) or (WP_012487921.1 and WP_012488312.1 and WP_012488314.1) or (WP_012487921.1 and WP_012488312.1 and WP_041551211.1).
- Nicotinate [periplasm] -> Nicotinate [cytosol]. Nicotinic acid uptake (periplasm), no gene assigned.
- NMN [periplasm] -> NMN [cytosol]. NMN permease (periplasm), no gene assigned.
- ATP [cytosol] + H2O [cytosol] + Nitrate [periplasm] -> ADP [cytosol] + H+ [cytosol] + Nitrate [cytosol] + Phosphate [cytosol]. Nitrate transport via ABC system (periplasm) (EC 3.6.3.26), encoded by WP_012486209.1 and WP_012486587.1.
- 2 H+ [periplasm] + Oxaloacetate [periplasm] -> 2 H+ [cytosol] + Oxaloacetate [cytosol]. Oxaloacetate transport via proton symport 2 H  periplasm, no gene assigned.
- ATP [cytosol] + H2O [cytosol] + 1,2-didodecanoyl-sn-glycerol 3-phosphate [cytosol] -> ADP [cytosol] + H+ [cytosol] + Phosphate [cytosol] + 1,2-didodecanoyl-sn-glycerol 3-phosphate [periplasm]. Phosphatidate transport via ABC system (n-C12:0, periplasm), encoded by WP_012487912.1.
- ATP [cytosol] + H2O [cytosol] + 1,2-ditetradecanoyl-sn-glycerol 3-phosphate [cytosol] -> ADP [cytosol] + H+ [cytosol] + Phosphate [cytosol] + 1,2-ditetradecanoyl-sn-glycerol 3-phosphate [periplasm]. Phosphatidate transport via ABC system (n-C14:0, periplasm), encoded by WP_012487912.1.
- ATP [cytosol] + H2O [cytosol] + 1,2-ditetradec-7-enoyl-sn-glycerol 3-phosphate [cytosol] -> ADP [cytosol] + H+ [cytosol] + Phosphate [cytosol] + 1,2-ditetradec-7-enoyl-sn-glycerol 3-phosphate [periplasm]. Phosphatidate transport via ABC system (n-C14:1, periplasm), encoded by WP_012487912.1.
- ATP [cytosol] + H2O [cytosol] + 1,2-dihexadecanoyl-sn-glycerol 3-phosphate [cytosol] -> ADP [cytosol] + H+ [cytosol] + Phosphate [cytosol] + 1,2-dihexadecanoyl-sn-glycerol 3-phosphate [periplasm]. Phosphatidate transport via ABC system (n-C16:0, periplasm), encoded by WP_012487912.1.
- ATP [cytosol] + H2O [cytosol] + 1,2-dihexadec-9-enoyl-sn-glycerol 3-phosphate [cytosol] -> ADP [cytosol] + H+ [cytosol] + Phosphate [cytosol] + 1,2-dihexadec-9-enoyl-sn-glycerol 3-phosphate [periplasm]. Phosphatidate transport via ABC system (n-C16:1, periplasm), encoded by WP_012487912.1.
- ATP [cytosol] + H2O [cytosol] + 1,2-dioctadecanoyl-sn-glycerol 3-phosphate [cytosol] -> ADP [cytosol] + H+ [cytosol] + Phosphate [cytosol] + 1,2-dioctadecanoyl-sn-glycerol 3-phosphate [periplasm]. Phosphatidate transport via ABC system (n-C18:0, periplasm), encoded by WP_012487912.1.
- ATP [cytosol] + H2O [cytosol] + 1,2-dioctadec-11-enoyl-sn-glycerol 3-phosphate [cytosol] -> ADP [cytosol] + H+ [cytosol] + Phosphate [cytosol] + 1,2-dioctadec-11-enoyl-sn-glycerol 3-phosphate [periplasm]. Phosphatidate transport via ABC system (n-C18:1, periplasm), encoded by WP_012487912.1.
- Sodium [periplasm] + Phenylacetic acid [periplasm] <-> Sodium [cytosol] + Phenylacetic acid [cytosol]. Phenylacetic acid transport via sodium symport MSF, encoded by WP_012486733.1.
- ATP [cytosol] + H2O [cytosol] + Phosphatidylethanolamine (didodecanoyl, n-C12:0) [cytosol] -> ADP [cytosol] + H+ [cytosol] + Phosphate [cytosol] + Phosphatidylethanolamine (didodecanoyl, n-C12:0) [periplasm]. Phosphatidylethanolamine transport via ABC system (n-C12:0, periplasm), encoded by WP_012486188.1 or WP_012487912.1.
- ATP [cytosol] + H2O [cytosol] + Phosphatidylethanolamine (ditetradecanoyl, n-C14:0) [cytosol] -> ADP [cytosol] + H+ [cytosol] + Phosphate [cytosol] + Phosphatidylethanolamine (ditetradecanoyl, n-C14:0) [periplasm]. Phosphatidylethanolamine transport via ABC system (n-C14:0, periplasm), encoded by WP_012487912.1.
- ATP [cytosol] + H2O [cytosol] + Phosphatidylethanolamine (ditetradec-7-enoyl, n-C14:1) [cytosol] -> ADP [cytosol] + H+ [cytosol] + Phosphate [cytosol] + Phosphatidylethanolamine (ditetradec-7-enoyl, n-C14:1) [periplasm]. Phosphatidylethanolamine transport via ABC system (n-C14:1, periplasm), encoded by WP_012487912.1.
- ATP [cytosol] + H2O [cytosol] + Phosphatidylethanolamine (dihexadecanoyl, n-C16:0) [cytosol] -> ADP [cytosol] + H+ [cytosol] + Phosphate [cytosol] + Phosphatidylethanolamine (dihexadecanoyl, n-C16:0) [periplasm]. Phosphatidylethanolamine transport via ABC system (n-C16:0, periplasm), encoded by WP_012486188.1 or WP_012487912.1.
- ATP [cytosol] + H2O [cytosol] + Phosphatidylethanolamine (dihexadec-9enoyl, n-C16:1) [cytosol] -> ADP [cytosol] + H+ [cytosol] + Phosphate [cytosol] + Phosphatidylethanolamine (dihexadec-9enoyl, n-C16:1) [periplasm]. Phosphatidylethanolamine transport via ABC system (n-C16:1, periplasm), encoded by WP_012486188.1 or WP_012487912.1.
- ATP [cytosol] + H2O [cytosol] + Phosphatidylethanolamine (dioctadecanoyl, n-C18:0) [cytosol] -> ADP [cytosol] + H+ [cytosol] + Phosphate [cytosol] + Phosphatidylethanolamine (dioctadecanoyl, n-C18:0) [periplasm]. Phosphatidylethanolamine transport via ABC system (n-C18:0, periplasm), encoded by WP_012486188.1 or WP_012487912.1.
- ATP [cytosol] + H2O [cytosol] + Phosphatidylethanolamine (dioctadec-11-enoyl, n-C18:1) [cytosol] -> ADP [cytosol] + H+ [cytosol] + Phosphate [cytosol] + Phosphatidylethanolamine (dioctadec-11-enoyl, n-C18:1) [periplasm]. Phosphatidylethanolamine transport via ABC system (n-C18:1, periplasm), encoded by WP_012486188.1 or WP_012487912.1.
- ATP [cytosol] + H2O [cytosol] + Phosphatidylglycerol (didodecanoyl, n-C12:0) [cytosol] -> ADP [cytosol] + H+ [cytosol] + Phosphate [cytosol] + Phosphatidylglycerol (didodecanoyl, n-C12:0) [periplasm]. Phosphatidylglycerol transport via ABC system (n-C12:0, periplasm), encoded by WP_012487912.1.
- ATP [cytosol] + H2O [cytosol] + Phosphatidylglycerol (ditetradecanoyl, n-C14:0) [cytosol] -> ADP [cytosol] + H+ [cytosol] + Phosphate [cytosol] + Phosphatidylglycerol (ditetradecanoyl, n-C14:0) [periplasm]. Phosphatidylglycerol transport via ABC system (n-C14:0, periplasm), encoded by WP_012487912.1.
- ATP [cytosol] + H2O [cytosol] + Phosphatidylglycerol (ditetradec-7-enoyl, n-C14:1) [cytosol] -> ADP [cytosol] + H+ [cytosol] + Phosphate [cytosol] + Phosphatidylglycerol (ditetradec-7-enoyl, n-C14:1) [periplasm]. Phosphatidylglycerol transport via ABC system (n-C14:1, periplasm), encoded by WP_012487912.1.
- ATP [cytosol] + H2O [cytosol] + Phosphatidylglycerol (dihexadecanoyl, n-C16:0) [cytosol] -> ADP [cytosol] + H+ [cytosol] + Phosphate [cytosol] + Phosphatidylglycerol (dihexadecanoyl, n-C16:0) [periplasm]. Phosphatidylglycerol transport via ABC system (n-C16:0, periplasm), encoded by WP_012487912.1.
- ATP [cytosol] + H2O [cytosol] + Phosphatidylglycerol (dihexadec-9-enoyl, n-C16:1) [cytosol] -> ADP [cytosol] + H+ [cytosol] + Phosphate [cytosol] + Phosphatidylglycerol (dihexadec-9-enoyl, n-C16:1) [periplasm]. Phosphatidylglycerol transport via ABC system (n-C16:1, periplasm), encoded by WP_012487912.1.
- ATP [cytosol] + H2O [cytosol] + Phosphatidylglycerol (dioctadecanoyl, n-C18:0) [cytosol] -> ADP [cytosol] + H+ [cytosol] + Phosphate [cytosol] + Phosphatidylglycerol (dioctadecanoyl, n-C18:0) [periplasm]. Phosphatidylglycerol transport via ABC system (n-C18:0, periplasm), encoded by WP_012487912.1.
- ATP [cytosol] + H2O [cytosol] + Phosphatidylglycerol (dioctadec-11-enoyl, n-C18:1) [cytosol] -> ADP [cytosol] + H+ [cytosol] + Phosphate [cytosol] + Phosphatidylglycerol (dioctadec-11-enoyl, n-C18:1) [periplasm]. Phosphatidylglycerol transport via ABC system (n-C18:1, periplasm), encoded by WP_012487912.1.
- ATP [cytosol] + H2O [cytosol] + Phosphatidylglycerophosphate (didodecanoyl, n-C12:0) [cytosol] -> ADP [cytosol] + H+ [cytosol] + Phosphate [cytosol] + Phosphatidylglycerophosphate (didodecanoyl, n-C12:0) [periplasm]. Phosphatidylglycerophosphate transport via ABC system (n-C12:0, periplasm), encoded by WP_012486188.1 or WP_012487912.1.
- ATP [cytosol] + H2O [cytosol] + Phosphatidylglycerophosphate (ditetradecanoyl, n-C14:0) [cytosol] -> ADP [cytosol] + H+ [cytosol] + Phosphate [cytosol] + Phosphatidylglycerophosphate (ditetradecanoyl, n-C14:0) [periplasm]. Phosphatidylglycerophosphate transport via ABC system (n-C14:0, periplasm), encoded by WP_012487912.1.
- ATP [cytosol] + H2O [cytosol] + Phosphatidylglycerophosphate (ditetradec-7-enoyl, n-C14:1) [cytosol] -> ADP [cytosol] + H+ [cytosol] + Phosphate [cytosol] + Phosphatidylglycerophosphate (ditetradec-7-enoyl, n-C14:1) [periplasm]. Phosphatidylglycerophosphate transport via ABC system (n-C14:1, periplasm), encoded by WP_012487912.1.
- ATP [cytosol] + H2O [cytosol] + Phosphatidylglycerophosphate (dihexadecanoyl, n-C16:0) [cytosol] -> ADP [cytosol] + H+ [cytosol] + Phosphate [cytosol] + Phosphatidylglycerophosphate (dihexadecanoyl, n-C16:0) [periplasm]. Phosphatidylglycerophosphate transport via ABC system (n-C16:0, periplasm), encoded by WP_012486188.1 or WP_012487912.1.
- ATP [cytosol] + H2O [cytosol] + Phosphatidylglycerophosphate (dihexadec-9-enoyl, n-C16:1) [cytosol] -> ADP [cytosol] + H+ [cytosol] + Phosphate [cytosol] + Phosphatidylglycerophosphate (dihexadec-9-enoyl, n-C16:1) [periplasm]. Phosphatidylglycerophosphate transport via ABC system (n-C16:1, periplasm), encoded by WP_012486188.1 or WP_012487912.1.
- ATP [cytosol] + H2O [cytosol] + Phosphatidylglycerophosphate (dioctadecanoyl, n-C18:0) [cytosol] -> ADP [cytosol] + H+ [cytosol] + Phosphate [cytosol] + Phosphatidylglycerophosphate (dioctadecanoyl, n-C18:0) [periplasm]. Phosphatidylglycerophosphate transport via ABC system (n-C18:0, periplasm), encoded by WP_012486188.1 or WP_012487912.1.
- ATP [cytosol] + H2O [cytosol] + Phosphatidylglycerophosphate (dioctadec-11-enoyl, n-C18:1) [cytosol] -> ADP [cytosol] + H+ [cytosol] + Phosphate [cytosol] + Phosphatidylglycerophosphate (dioctadec-11-enoyl, n-C18:1) [periplasm]. Phosphatidylglycerophosphate transport via ABC system (n-C18:1, periplasm), encoded by WP_012486188.1 or WP_012487912.1.
- 3 Sodium [periplasm] + Phosphate [periplasm] -> 3 Sodium [cytosol] + Phosphate [cytosol]. Phosphate transport in via three Na+ symporter (periplasm), encoded by WP_012488722.1.
- Sodium [periplasm] + Propionate (n-C3:0) [periplasm] -> Sodium [cytosol] + Propionate (n-C3:0) [cytosol]. Na+/Propionate symporter (periplasm), encoded by WP_012488811.1.
- H+ [periplasm] + Phenylpropanoate [periplasm] <-> H+ [cytosol] + Phenylpropanoate [cytosol]. 3-phenylpropionate transport via proton symport, reversible (periplasm), encoded by WP_012487562.1.
- ATP [cytosol] + H2O [cytosol] + L-Prolinylglycine [periplasm] -> ADP [cytosol] + H+ [cytosol] + Phosphate [cytosol] + L-Prolinylglycine [cytosol]. L-Prolinylglycine (Pro-Gly) transport via ABC system (periplasm), no gene assigned.
- Sodium [periplasm] + L-Proline [periplasm] -> Sodium [cytosol] + L-Proline [cytosol]. Na+/Proline-L symporter (periplasm), encoded by WP_012488811.1.
- ATP [cytosol] + H2O [cytosol] + Putrescine [periplasm] -> ADP [cytosol] + H+ [cytosol] + Phosphate [cytosol] + Putrescine [cytosol]. Putrescine transport via ABC system (periplasm) (EC 3.6.3.31), encoded by WP_012487216.1.
- ATP [cytosol] + H2O [cytosol] + D-Ribose [periplasm] -> ADP [cytosol] + H+ [cytosol] + Phosphate [cytosol] + D-Ribose [cytosol]. D-ribose transport via ABC system (periplasm) (EC 3.6.3.17), encoded by WP_012486225.1 or (WP_012488598.1 and WP_012488599.1 and WP_012488600.1) or (WP_012488598.1 and WP_012488599.1 and WP_012488600.1 and WP_012488601.1).
- ATP [cytosol] + H2O [cytosol] + Salmochelin-S4 [cytosol] -> ADP [cytosol] + H+ [cytosol] + Phosphate [cytosol] + Salmochelin-S4 [periplasm]. Salmochelin S4 transport via ABC system periplasm, encoded by WP_085953167.1.
- ATP [cytosol] + H2O [cytosol] + Sulfite [periplasm] -> ADP [cytosol] + H+ [cytosol] + Phosphate [cytosol] + Sulfite [cytosol]. Sulfite transport via ABC system (periplasm), encoded by WP_012487840.1 and WP_012487841.1 and WP_012487844.1 and WP_041551455.1.
- 2 H+ [periplasm] + Succinate [periplasm] -> 2 H+ [cytosol] + Succinate [cytosol]. Succinate transport via proton symport (2 H) (periplasm), no gene assigned.
- ATP [cytosol] + H2O [cytosol] + Sulfoacetate [periplasm] -> ADP [cytosol] + H+ [cytosol] + Phosphate [cytosol] + Sulfoacetate [cytosol]. Sulfoacetate transport via ABC system (periplasm), encoded by (WP_012487856.1 and WP_012487921.1 and WP_012488314.1) or (WP_012487915.1 and WP_012487921.1 and WP_012488314.1) or (WP_012487915.1 and WP_012487921.1 and WP_041551211.1) or (WP_012487921.1 and WP_012488312.1 and WP_012488314.1) or (WP_012487921.1 and WP_012488312.1 and WP_041551211.1).
- ATP [cytosol] + H2O [cytosol] + Taurine [periplasm] -> ADP [cytosol] + H+ [cytosol] + Phosphate [cytosol] + Taurine [cytosol]. Taurine transport via ABC system (periplasm) (EC 3.6.3.36), encoded by (WP_012487856.1 and WP_012487857.1 and WP_012487858.1) or (WP_012487856.1 and WP_012487858.1 and WP_012488313.1) or (WP_012487856.1 and WP_012487921.1 and WP_012488314.1) or (WP_012487858.1 and WP_012488312.1 and WP_012488313.1).
- L-Threonine [cytosol] + H+ [periplasm] -> H+ [cytosol] + L-Threonine [periplasm]. L-threonine efflux transport via proton antiport (periplasm), encoded by WP_012486732.1.
- Urea [periplasm] <-> Urea [cytosol]. Urea transport via facilitate diffusion (periplasm), no gene assigned.
- H+ [periplasm] + D-Xylose [periplasm] -> H+ [cytosol] + D-Xylose [cytosol]. D-xylose transport in via proton symport (periplasm), no gene assigned.
- H+ [periplasm] + L-Xylulose [periplasm] -> H+ [cytosol] + L-Xylulose [cytosol]. L-xylulose transport in via proton symport (periplasm), no gene assigned.
- ATP [cytosol] + H2O [cytosol] + Chromate [periplasm] -> ADP [cytosol] + H+ [cytosol] + Phosphate [cytosol] + Chromate [cytosol]. Chromate transport via ABC system (periplasm), encoded by WP_012487840.1 and WP_012487841.1 and WP_012487844.1 and WP_041551455.1.
- H+ [periplasm] + Chromate [cytosol] -> H+ [cytosol] + Chromate [periplasm]. Chromate transport out via proton antiport (cytoplasm to periplasm), encoded by WP_012486944.1.
- H+ [periplasm] + D Arabinose [periplasm] -> H+ [cytosol] + D Arabinose [cytosol]. D-arabinose transport via proton symport (periplasm), encoded by WP_012487079.1.
- H+ [periplasm] + D Arabinose [cytosol] -> H+ [cytosol] + D Arabinose [periplasm]. D-arabinose transport via proton antiport (periplasm), encoded by WP_012485916.1 or WP_012489170.1.
- Lactose [cytosol] + H+ [periplasm] -> H+ [cytosol] + Lactose [periplasm]. Lactose transport via proton aniport (periplasm), encoded by WP_012485916.1 or WP_012487077.1.
- H+ [periplasm] + Lactose [periplasm] <-> H+ [cytosol] + Lactose [cytosol]. Lactose transport via proton symport (periplasm), no gene assigned.

Genes: WP_012487853.1, WP_012486077.1, WP_012486840.1, WP_012489336.1, WP_012486733.1, WP_012485916.1, WP_012485837.1, WP_012487856.1, WP_012487858.1, WP_012488313.1, WP_012487921.1, WP_012488314.1, WP_012488312.1, WP_012487915.1, WP_041551211.1, WP_012487840.1, WP_012487841.1, WP_012487844.1, WP_041551455.1, WP_012486944.1, WP_012487079.1, WP_012489170.1, WP_012487228.1, WP_012487857.1, WP_012488656.1, WP_085953167.1, WP_012486780.1, WP_012488598.1, WP_012488599.1, WP_012488600.1, WP_012488601.1, WP_012487792.1, WP_012486028.1, WP_041551579.1, WP_012487911.1, WP_012486061.1, WP_012486732.1, WP_012487105.1, WP_012487104.1, WP_041551556.1, WP_012488369.1, WP_012487912.1, WP_012487077.1, WP_012486209.1, WP_012486587.1, WP_012486188.1, WP_012488722.1, WP_012488811.1, WP_012487562.1, WP_012487216.1, WP_012486225.1